One subsystem of EMBL GEMs Cryptosporangium arvum DSM 44712, a genome-scale metabolic model of Cryptosporangium arvum DSM 44712: 17 reactions and 15 genes.
The model file names no subsystems; reactions are grouped by the subsystem or pathway that their identifiers have in BiGG, VMH, KEGG or MetaCyc, so a group may be only a fragment of its pathway.

reaction | equation | compartment | EC | gene rule | PMID
Homoserine O-succinyltransferase | L-Homoserine + Succinyl-CoA → CoA + O-Succinyl-L-homoserine | cytosol | 2.3.1.46 | - | -
O-succinylhomoserine lyase (L-cysteine) | L-Cysteine + O-Succinyl-L-homoserine → L-Cystathionine + H+ + Succinate | cytosol | 2.5.1.48 | WP_035857154.1 | -
Cystathionine g lyase | L-Cystathionine + H2O → 2-Oxobutanoate + L-Cysteine + Ammonium | cytosol | 4.4.1.1 | WP_035857154.1 | -
Cystathionine b-lyase | L-Cystathionine + H2O → L-Homocysteine + Ammonium + Pyruvate | cytosol | 4.4.1.8 | WP_035858341.1 | -
Adenosylhomocysteinase | S-Adenosyl-L-homocysteine + H2O ⇌ Adenosine + L-Homocysteine | cytosol | 3.3.1.1 | WP_035857729.1 or WP_035857732.1 | -
Cystathionine beta synthase | L-Homocysteine + L-Serine → L-Cystathionine + H2O | cytosol | 4.2.1.22 | WP_035848746.1 | -
Homocysteine S-methyltransferase | S-Adenosyl-L-methionine + L-Homocysteine → S-Adenosyl-L-homocysteine + H+ + L-Methionine | cytosol | 2.1.1.10 | WP_035858385.1 | -
Cytosine 5 methyltransferase | S-Adenosyl-L-methionine + Cytosine ⇌ S-Adenosyl-L-homocysteine + H+ + 5-Methylcytosine | cytosol | 2.1.1.37 | - | -
Methionine adenosyltransferase | ATP + H2O + L-Methionine → S-Adenosyl-L-methionine + Phosphate + Diphosphate | cytosol | 2.5.1.6 | WP_035850633.1 | -
Methionine g lyase | H2O + L-Methionine → 2-Oxobutanoate + Ammonium + Methanethiol | cytosol | 4.4.1.11 | WP_035857154.1 | -
Methionine oxidation (spontaneous) | Hydrogen peroxide + L-Methionine → H2O + L-Methionine Sulfoxide | cytosol | - | none (spontaneous) | -
L-methionine-S-oxide reductase | L-Methionine Sulfoxide + Reduced thioredoxin → H2O + L-Methionine + Oxidized thioredoxin | cytosol | 1.8.4.14 | (WP_035851772.1 and WP_035857702.1) or (WP_035857218.1 and WP_035857702.1) or (WP_035857702.1 and WP_084699853.1) | -
Methionine oxidation 2 (spontaneous) | Hydrogen peroxide + L-Methionine → H2O + L-methionine-R-sulfoxide | cytosol | - | none (spontaneous) | -
L-methionine-R-sulfoxide reductase | L-methionine-R-sulfoxide + Reduced thioredoxin → H2O + L-Methionine + Oxidized thioredoxin | cytosol | 1.8.4.14 | WP_035850062.1 | -
Methionine synthase | 5-Methyltetrahydrofolate + L-Homocysteine → H+ + L-Methionine + 5,6,7,8-Tetrahydrofolate | cytosol | 2.1.1.13 | WP_035847584.1 or WP_035850804.1 or WP_035856255.1 | -
O-succinylhomoserine lyase (H2S) | Hydrogen sulfide + O-Succinyl-L-homoserine → H+ + L-Homocysteine + Succinate | cytosol | 2.5.1.48 | WP_035857154.1 | -
O succinylhomoserine lyase  elimination   reversible | H2O + O-Succinyl-L-homoserine → 2-Oxobutanoate + H+ + Ammonium + Succinate | cytosol | 4.2.99.9 | WP_035857154.1 | -

Genes: WP_035857729.1, WP_035857732.1, WP_035857154.1, WP_035858341.1, WP_035848746.1, WP_035858385.1, WP_035850633.1, WP_035847584.1, WP_035850804.1, WP_035856255.1, WP_035851772.1, WP_035857702.1, WP_035857218.1, WP_084699853.1, WP_035850062.1

Subsystem: Methionine Metabolism